Vitamin B6 metabolism in Exiguobacterium aurantiacum DSM 6208
Subsystem of AGORA2 Exiguobacterium aurantiacum DSM 6208, a genome-scale metabolic model of Exiguobacterium aurantiacum DSM 6208, version 2.01. It holds 3 reactions and 4 genes.

1. Erythrose 4-phosphate dehydrogenase, EC 1.2.1.72
   D-Erythrose 4-phosphate + H2O + NAD+ <-> 4-Phospho-D-erythronate + 2 H+ + NADH  (cytosol)
   Genes: g.241173.CDS.1031

2. Pyridoxine biosynthesis glutamine amidotransferase, EC 2.4.2.-
   Glyceraldehyde 3-phosphate + L-glutamine + D-ribulose 5-phosphate(2-) -> L-glutamate + 3 H2O + H+ + phosphate + Pyridoxal 5-phosphate  (cytosol)
   Genes: g.241173.CDS.300 or g.241173.CDS.359

3. O-Phospho-4-hydroxy-L-threonine:2-oxoglutarate aminotransferase, EC 2.6.1.52
   L-glutamate + 2-Oxo-3-hydroxy-4-phosphobutanoate <-> 2-Oxoglutarate + O-Phospho-4-hydroxy-L-threonine  (cytosol)
   Genes: g.241173.CDS.1121